Isoleucine, leucine, valine biosynthesis in Caminibacter mediatlanticus TB-2

Genome GCF_005843985.1 (Campylobacterota); 10 of 11 orthologous groups present.

- IlvA, Threonine deaminase (COG1171; EC 4.3.1.19): FE773_RS07200 (WP_007473170.1, 402 aa)
  L-threonine = 2-oxobutanoate + NH4(+)
- IlvB, Acetolactate synthase large subunit (COG0028; EC 2.2.1.6): FE773_RS06870 (WP_138323592.1, 565 aa)
  2 pyruvate + H(+) = (2S)-2-acetolactate + CO2
- IlvH, Acetolactate synthase small subunit (COG0440; EC 2.2.1.6): FE773_RS06865 (WP_007473039.1, 153 aa)
  2 pyruvate + H(+) = (2S)-2-acetolactate + CO2
- IlvC, Ketol-acid reductoisomerase (COG0059; EC 1.1.1.86): FE773_RS07380 (WP_138323674.1, 340 aa)
  (1) (2R)-2,3-dihydroxy-3-methylbutanoate + NADP(+) = (2S)-2-acetolactate + NADPH + H(+). (2) (2R,3R)-2,3-dihydroxy-3-methylpentanoate + NADP(+) = (S)-2-ethyl-2-hydroxy-3-oxobutanoate + NADPH + H(+)
- IlvD, Dihydroxyacid dehydratase (COG0129; EC 4.2.1.9): FE773_RS00640 (WP_138322742.1, 562 aa)
  (2R)-2,3-dihydroxy-3-methylbutanoate = 3-methyl-2-oxobutanoate + H2O
- LeuA, Isopropylmalate synthase (COG0119; EC 2.3.3.13): FE773_RS00355 (WP_138322706.1, 515 aa)
  3-methyl-2-oxobutanoate + acetyl-CoA + H2O = (2S)-2-isopropylmalate + CoA + H(+)
- LeuC, 3-isopropylmalate dehydratase large subunit (COG0065; EC 4.2.1.33): FE773_RS00685 (WP_138322747.1, 425 aa)
  (2R,3S)-3-isopropylmalate = (2S)-2-isopropylmalate
- LeuD, 3-isopropylmalate dehydratase small subunit (COG0066; EC 4.2.1.33): FE773_RS03595 (WP_007473885.1, 169 aa)
  (2R,3S)-3-isopropylmalate = (2S)-2-isopropylmalate
- IlvE, Branched-chain amino acid aminotransferase (COG0115; EC 2.6.1.42): FE773_RS02235 (WP_007474688.1, 304 aa), FE773_RS08010 (WP_138323750.1, 196 aa)
  L-leucine + 2-oxoglutarate = 4-methyl-2-oxopentanoate + L-glutamate
- AspB, Alanine aminotransferase (COG0436; EC 2.6.1.2): FE773_RS03260 (WP_007475111.1, 403 aa), FE773_RS05540 (WP_138323395.1, 358 aa), FE773_RS06630 (WP_138323561.1, 363 aa), FE773_RS06805 (WP_007473014.1, 388 aa)
  L-alanine + 2-oxoglutarate = pyruvate + L-glutamate
Not found in this genome: TyrB (COG1448)
